Lipoprotein biosynthesis (signal peptide cleavage) in Faunimonas pinastri

Class: Protein modification. Proteins placed by automatic annotation (unreviewed entries).

Other members. Genes: lspA (SAMN05216548_101180, A0A1H8ZKW9)
